Selenocysteinyl-tRNA(Sec) biosynthesis in Fastidiosipila sanguinis

Class: Aminoacyl-tRNA biosynthesis. Proteins placed by automatic annotation (unreviewed entries).

Sub-pathway: L-seryl-tRNA(Sec) from L-serine and tRNA(Sec)
Step 1 of 1: serine--tRNA ligase (EC 6.1.1.11). Genes: serS (C5Q98_04530, A0A2S0KNE8)
  tRNA(Ser) + L-serine + ATP = L-seryl-tRNA(Ser) + AMP + diphosphate + H(+) [RHEA:12292]
  tRNA(Sec) + L-serine + ATP = L-seryl-tRNA(Sec) + AMP + diphosphate + H(+) [RHEA:42580]
